Organism: Magnolia biondii
Source: MapMan bin assignment (PLAZA 5.0)

Genes assigned to this bin (1):
- MBI06_g06689_MAGBIO

MapMan bin: Vesicle trafficking > Golgi-ER retrograde trafficking > vesicle tethering > DSL1 tethering complex > component MIP2
Identifier: 22.2.3.2.3
Parent bin: Vesicle trafficking > Golgi-ER retrograde trafficking > vesicle tethering > DSL1 tethering complex
